Organism: Durio zibethinus
Source: MapMan bin assignment (PLAZA 5.0)

Genes assigned to this bin (2):
- Duzib212G0476
- Duzib151G0361

MapMan bin: RNA processing > pre-mRNA splicing > U2-type-intron-specific major spliceosome > U5 small nuclear ribonucleoprotein particle (snRNP) > protein factor (snRNP40/U5-40kDa)
Identifier: 16.2.1.4.3
Parent bin: RNA processing > pre-mRNA splicing > U2-type-intron-specific major spliceosome > U5 small nuclear ribonucleoprotein particle (snRNP)
